A KEGG organism pathway
Organism: Streptomyces moderatus (Prokaryotes > Bacteria > Actinomycetota > Streptomyces)
Derived from the reference map by orthology, which does not show that the pathway is active here.
Only part of this genome's gene assignments is listed here.

Genes:
- POD33_35725: Hsp20/alpha crystallin family protein [K13993]

This pathway is Protein processing in endoplasmic reticulum - Streptomyces moderatus.
KEGG pathway smod04141
Class: Genetic Information Processing > Folding, sorting and degradation

The endoplasmic reticulum (ER) is a subcellular organelle where proteins are folded with the help of lumenal chaperones. Newly synthesized peptides enter the ER via the sec61 pore and are glycosylated. Correctly folded proteins are packaged into transport vesicles that shuttle them to the Golgi complex. Misfolded proteins are retained within the ER lumen in complex with molecular chaperones. Proteins that are terminally misfolded bind to BiP and are directed toward degradation through the proteasome in a process called ER-associated degradation (ERAD). Accumulation of misfolded proteins in the ER causes ER stress and activates a signaling pathway called the unfolded protein response (UPR). In certain severe situations, however, the protective mechanisms activated by the UPR are not sufficient to restore normal ER function and cells die by apoptosis.
